Organism: Spirodela polyrhiza
Source: MapMan bin assignment (MapMan store resource 545)

Genes assigned to this bin (2):
- spipo3g0032700
- spipo6g0048600

MapMan bin: Protein biosynthesis > ribosome biogenesis > large ribosomal subunit (LSU) > LSU proteome > component eL18
Identifier: 17.1.2.1.19
Parent bin: Protein biosynthesis > ribosome biogenesis > large ribosomal subunit (LSU) > LSU proteome
